L-methionine biosynthesis via de novo pathway in Salipiger aestuarii

Class: Amino-acid biosynthesis. Proteins placed by automatic annotation (unreviewed entries).

Sub-pathway: L-homoserine from L-aspartate
Step 1 of 3: aspartate kinase (EC 2.7.2.4). Genes: ATI53_100560 (A0A327YK79)
  L-aspartate + ATP = 4-phospho-L-aspartate + ADP [RHEA:23776]
Step 2 of 3: aspartate-semialdehyde dehydrogenase (EC 1.2.1.11). Genes: asd (ATI53_101932, A0A327Y6B6)
  L-aspartate 4-semialdehyde + phosphate + NADP(+) = 4-phospho-L-aspartate + NADPH + H(+) [RHEA:24284]

Sub-pathway: L-methionine from L-homocysteine (MetH route)
Step 1 of 1: methionine synthase (EC 2.1.1.13). Genes: ATI53_100527 (A0A327YRS7)
  (6S)-5-methyl-5,6,7,8-tetrahydrofolate + L-homocysteine = (6S)-5,6,7,8-tetrahydrofolate + L-methionine [RHEA:11172]

Sub-pathway: O-acetyl-L-homoserine from L-homoserine
Step 1 of 1: homoserine O-acetyltransferase (EC 2.3.1.31). Genes: metAA (ATI53_1002200, A0A327YQ09)
  L-homoserine + acetyl-CoA = O-acetyl-L-homoserine + CoA [RHEA:13701]

Not placed at a step:
Other members. Genes: ATI53_10528 (A0A327XPG7)
